Behavior: conditioned taste aversion
Species: Mus musculus
Database: Rat Genome Database behavior ontology annotations
Identifier: NBO:0000211
Parent terms: is a classical conditioning
Evidence codes: ISO sequence orthology

Genes annotated directly (1):
- Oprk1 (opioid receptor, kappa 1): ISO PMID:23276674
